DTTP biosynthesis in Soboliphyme baturini

Class: Pyrimidine metabolism. Proteins placed by automatic annotation (unreviewed entries).

Other members. Genes: SBAD_LOCUS8940 (A0A3P8F834)
